Organism: Micromonas pusilla CCMP1545
Source: MpusillaCyc enzyme list, placed on PMN pathways by enzyme name (computationally predicted pathway/genome database)

Reaction steps:
1. α-D-galactopyranose + ATP => H+ + α-D-galactose 1-phosphate + ADP (EC 2.7.1.6)
   enzyme: galactokinase, encoded by PG.C_40110
2. H+ + α-D-galactose 1-phosphate + UTP => UDP-α-D-galactose + diphosphate (EC 2.7.7.10, 2.7.7.64)
   enzyme: UDP-galactose pyrophosphorylase, encoded by GENEWISE1PLUS.C_9_T20186
3. UDP-α-D-galactose <=> UDP-α-D-glucose (EC 5.1.3.2)
   enzyme: UDP-glucose 4-epimerase, encoded by MICPUC2.GW1.3.1082.1, PM.5_13, GM1.1465_G

Genes (5): PG.C_40110, GENEWISE1PLUS.C_9_T20186, MICPUC2.GW1.3.1082.1, PM.5_13, GM1.1465_G

This is the pathway D-galactose detoxification

Identifier: PWY-3821
Synonyms: UDP-D-galatose biosynthesis (from D-galactose)
Pathway class: Detoxification
Linked pathways: UDP-α-D-glucose -> UDP-α-D-xylose biosynthesis -> sucrose biosynthesis I (from photosynthesis)
Evidence in the reference record: computational

Summary (from the reference record of this pathway):
Even at low concentrations, free galactose and its derivatives are toxic to plants. This has been shown to be due to the inhibition of incorporation of glucose into cellulose, which in turns results in an inhibition of elongation of growth. However the molecular basis galactose toxicity is unclear. Feeding inhibitory concentrations of external galactose to intact roots is linked to an increase in galactose-1-phosphate but a decrease of UDP-galactose. It was shown that galactose-1-phosphate can act as a competitive inhibitor of UTP:glucose-1-phosphate uridyl transferase thereby inhibiting the formation of UDP-glucose, a precursor of cellulose biosynthesis (note that it was subsequently argued that the concentration of galactose-1-phosphate used in the experiment is unlikely to be physiological [PMID 9225860]. Other studies using galactose-resistant cell lines offered UDP-galactose as the main toxic metabolite (resistant lines were characterized by increased levels of UDP-galactose-4-epimerase). Irrespective of the exact mode of toxicity, plants must exercise a tight control over the levels of free galactose and its phosphorylated derivatives. Although galactose degradation is often understood to occur via the transfer of the UDP moiety of UDP-glucose to galactose-1-phosphate to form UDP-galactose (Leloir pathway, see galactose degradation I (Leloir pathway)), the degradation of galactose has also been shown in plants to occur via the conversion of galactose-1-phosphate to UDP-galactose by an uridyltransferase using UTP as uridine diphosphate source. The uridylation of galactose-1-phosphate is followed by the epimerization of UDP-galactose into UDP-glucose which is thought to play a central role as 'branch point' metabolite (formation of glucose-1-phosphate for energy needs, synthesis of transportable sucrose, or cell-wall synthesis in developing seedlings).
